Protein export - Athalassotoga saccharophila
KEGG pathway asac03060
Organism: Athalassotoga saccharophila (Prokaryotes > Bacteria > Thermotogota > Athalassotoga)
The steps and any description are KEGG's general ones. This genome's genes are matched to them by orthology.
Class: Genetic Information Processing > Folding, sorting and degradation

Genes:
* ATHSA_0080: protein translocase subunit SecY [K03076]
* ATHSA_0602: preprotein translocase subunit SecE [K03073]
* ATHSA_0671: translocase subunit secG [K03075]
* ATHSA_1433: protein translocase subunit SecF [K03074]
* ATHSA_1431: protein translocase subunit YajC [K03210]
* ATHSA_1309: membrane protein insertase YidC [K03217]
* ATHSA_0463: protein translocase subunit SecA [K03070; EC 7.4.2.8]
* ATHSA_0779: signal recognition particle protein [K03106; EC 3.6.5.4]
* ATHSA_1411: signal recognition particle receptor FtsY [K03110]
* ATHSA_0786: signal peptidase I [K03100; EC 3.4.21.89]
* ATHSA_1762: lipoprotein signal peptidase [K03101; EC 3.4.23.36]
